A KEGG organism pathway
Organism: Acinetobacter lwoffii (Prokaryotes > Bacteria > other Gammaproteobacteria > Acinetobacter)
Derived from the reference map by orthology, which does not show that the pathway is active here.

[Reaction sequence 1]
1) Acetyl-CoA + Oxaloacetate <=> Citrate. Citrate + CoA <=> Acetyl-CoA + H2O + Oxaloacetate (R00351, EC 2.3.3.1). Catalysed by citrate synthase: gltA (FOB21_14420).
2) Citrate <=> cis-Aconitate. Citrate <=> cis-Aconitate + H2O (R01325, EC 4.2.1.3). Catalysed by aconitate hydratase 2 / 2-methylisocitrate dehydratase: FOB21_02590.
3) cis-Aconitate <=> Isocitrate. Isocitrate <=> cis-Aconitate + H2O (R01900, EC 4.2.1.3). Catalysed by aconitate hydratase 2 / 2-methylisocitrate dehydratase: FOB21_02590.
4) Isocitrate => Glyoxylate. Isocitrate <=> Succinate + Glyoxylate (R00479, EC 4.1.3.1). Catalysed by isocitrate/methylisocitrate lyase: FOB21_05390.
5) Acetyl-CoA + Glyoxylate <=> (S)-Malate. (S)-Malate + CoA <=> Acetyl-CoA + H2O + Glyoxylate (R00472, EC 2.3.3.9). Catalysed by malate synthase: FOB21_03030.
6) (S)-Malate <=> Oxaloacetate. (S)-Malate + NAD+ <=> Oxaloacetate + NADH + H+ (R00342, EC 1.1.1.37). Catalysed by malate dehydrogenase: FOB21_07180.

[Further reactions]
* Acetyl-CoA => Acetoacetyl-CoA. 2 Acetyl-CoA <=> CoA + Acetoacetyl-CoA (R00238, EC 2.3.1.9). Catalysed by acetyl-CoA C-acetyltransferase: FOB21_01990, FOB21_06570, FOB21_06605, FOB21_02925.
* 2-Phosphoglycolate => Glycolate. 2-Phosphoglycolate + H2O <=> Glycolate + Orthophosphate (R01334, EC 3.1.3.18). Catalysed by phosphoglycolate phosphatase: FOB21_11230, FOB21_11695, FOB21_06375.
* Hydrogen peroxide => Oxygen. 2 Hydrogen peroxide <=> Oxygen + 2 H2O (R00009, EC 1.11.1.6). Catalysed by catalase: FOB21_11790, katE (FOB21_13935), FOB21_10365.
* Glycine => L-Serine. 5,10-Methylenetetrahydrofolate + Glycine + H2O <=> Tetrahydrofolate + L-Serine (R00945, EC 2.1.2.1). Catalysed by glycine hydroxymethyltransferase: FOB21_04210.
* Hydroxypyruvate => D-Glycerate. D-Glycerate + NAD+ <=> Hydroxypyruvate + NADH + H+ (R01388, EC 1.1.1.29, 1.1.1.81). Catalysed by glycerate dehydrogenase: FOB21_11595; glyoxylate/hydroxypyruvate/2-ketogluconate reductase: FOB21_15945; glyoxylate/hydroxypyruvate reductase: FOB21_01510.
* Hydroxypyruvate => D-Glycerate. D-Glycerate + NADP+ <=> Hydroxypyruvate + NADPH + H+ (R01392, EC 1.1.1.79, 1.1.1.81). Catalysed by glyoxylate/hydroxypyruvate/2-ketogluconate reductase: FOB21_15945; glyoxylate/hydroxypyruvate reductase: FOB21_01510.
* Glycine => Ammonia. Glycine + Tetrahydrofolate + NAD+ <=> 5,10-Methylenetetrahydrofolate + Ammonia + CO2 + NADH + H+ (R01221, EC 1.4.1.27). Catalysed by dihydrolipoyl dehydrogenase: lpdA (FOB21_14455), FOB21_07105; glycine cleavage system H protein: gcvH (FOB21_02065).
* Glycolate <=> Glyoxylate. Glycolate + NADP+ <=> Glyoxylate + NADPH + H+ (R00465, EC 1.1.1.79). Catalysed by glyoxylate/hydroxypyruvate/2-ketogluconate reductase: FOB21_15945; glyoxylate/hydroxypyruvate reductase: FOB21_01510.
* Glycolate <=> Glyoxylate. Glycolate + NAD+ <=> Glyoxylate + NADH + H+ (R00717, EC 1.1.1.29). Catalysed by glycerate dehydrogenase: FOB21_11595.
* L-Glutamate => L-Glutamine. ATP + L-Glutamate + Ammonia <=> ADP + Orthophosphate + L-Glutamine (R00253, EC 6.3.1.2). Catalysed by glutamine synthetase: glnA (FOB21_15160).
* Hydroxypyruvate <=> 2-Hydroxy-3-oxopropanoate (R01394, EC 5.3.1.22). Catalysed by hydroxypyruvate isomerase: FOB21_06975.
* D-Glycerate => 2-Phospho-D-glycerate. D-Glycerate + ATP <=> 2-Phospho-D-glycerate + ADP (R08572, EC 2.7.1.165). Catalysed by glycerate 2-kinase: FOB21_11960.
* Acetate => Acetyl-CoA. ATP + Acetate + CoA <=> AMP + Diphosphate + Acetyl-CoA (R00235, EC 6.2.1.1). Catalysed by acetyl-CoA synthetase: FOB21_01435, FOB21_02715, acs (FOB21_10735).
* (R,R)-Tartaric acid <=> Oxaloacetate. (R,R)-Tartaric acid <=> Oxaloacetate + H2O (R00339, EC 4.2.1.32). Catalysed by L(+)-tartrate dehydratase alpha subunit: ttdA (FOB21_00035); L(+)-tartrate dehydratase beta subunit: ttdB (FOB21_00030).
* N-Formylderivatives => Formate. 10-Formyltetrahydrofolate + H2O <=> Formate + Tetrahydrofolate (R00944, EC 3.5.1.10). Catalysed by formyltetrahydrofolate deformylase: purU (FOB21_12010).

The pathway described above: Glyoxylate and dicarboxylate metabolism - Acinetobacter lwoffii
KEGG pathway alw00630
Class: Metabolism > Carbohydrate metabolism

[Modules complete in this genome]
* Glyoxylate cycle (M00012)
